Organism: Rattus norvegicus (translated from human by orthology)
Evidence: text mining, prediction, high-throughput screens or automatic expansion of pathway diagrams; not curated as such by hand

Text-mined or predicted regulation:
Transcription factors without a cited paper, each regulates transcription of [this gene product]: A0A8I5ZMQ8, Egr1, Runx1 [PAZAR, DoRothEA confidence D]

Target: A6ITZ6
Identifier: A6ITZ6